SLC7A8: predicted functional interactions
Reactome functional interaction network. Organism: Homo sapiens.

SLC7A8 has a predicted functional interaction (classifier score) with SLC3A1 (0.91).